A KEGG organism pathway
Organism: Ciona intestinalis (yellow sea squirt) (Eukaryotes > Animals > other Chordates > Tunicates)
Projected from a reference pathway through KEGG orthologs, so not all of it need apply to this organism.

[Reaction sequence 1]
1) Oxaloacetate + Acetyl-CoA <=> Citrate. Citrate + CoA <=> Acetyl-CoA + H2O + Oxaloacetate (R00351, EC 2.3.3.1). Catalysed by citrate synthase: 104266666.
2) Citrate <=> Isocitrate. Citrate <=> cis-Aconitate + H2O (R01325, EC 4.2.1.3). Catalysed by aconitate hydratase: 100186938, 101243152. Then: Isocitrate <=> cis-Aconitate + H2O (R01900, EC 4.2.1.3). Catalysed by aconitate hydratase: 100186938, 101243152. Alternatively: Citrate <=> Isocitrate (R01324, EC 4.2.1.3). Catalysed by aconitate hydratase: 100186938, 101243152.
3) Isocitrate => 2-Oxoglutarate. Isocitrate + NADP+ <=> Oxalosuccinate + NADPH + H+ (R01899, EC 1.1.1.42). Catalysed by isocitrate dehydrogenase: 100175603, 100184016. Then: Oxalosuccinate <=> 2-Oxoglutarate + CO2 (R00268, EC 1.1.1.42). Catalysed by isocitrate dehydrogenase: 100175603, 100184016. Alternatively: Isocitrate + NADP+ <=> 2-Oxoglutarate + CO2 + NADPH + H+ (R00267, EC 1.1.1.42). Catalysed by isocitrate dehydrogenase: 100175603, 100184016. Alternatively: Isocitrate + NAD+ <=> 2-Oxoglutarate + CO2 + NADH + H+ (R00709, EC 1.1.1.41). Catalysed by isocitrate dehydrogenase (NAD+): 100177499, 100181307, 100186950.

[Reaction sequence 2]
1) Pyruvate + Thiamin diphosphate => 2-(alpha-Hydroxyethyl)thiamine diphosphate. Pyruvate + Thiamin diphosphate <=> 2-(alpha-Hydroxyethyl)thiamine diphosphate + CO2 (R00014, EC 1.2.4.1). Catalysed by pyruvate dehydrogenase E1 component subunit alpha: 100184477; pyruvate dehydrogenase E1 component subunit beta: 100181861.
2) 2-(alpha-Hydroxyethyl)thiamine diphosphate + Enzyme N6-(lipoyl)lysine <=> [Dihydrolipoyllysine-residue acetyltransferase] S-acetyldihydrolipoyllysine + Thiamin diphosphate (R03270, EC 1.2.4.1). Catalysed by pyruvate dehydrogenase E1 component subunit alpha: 100184477; pyruvate dehydrogenase E1 component subunit beta: 100181861.
3) [Dihydrolipoyllysine-residue acetyltransferase] S-acetyldihydrolipoyllysine <=> Acetyl-CoA + Enzyme N6-(dihydrolipoyl)lysine. Acetyl-CoA + Enzyme N6-(dihydrolipoyl)lysine <=> CoA + [Dihydrolipoyllysine-residue acetyltransferase] S-acetyldihydrolipoyllysine (R02569, EC 2.3.1.12). Catalysed by pyruvate dehydrogenase E2 component (dihydrolipoyllysine-residue acetyltransferase): 100176043.
- Alternative to steps 1-3: Pyruvate => Acetyl-CoA. Pyruvate + CoA + NAD+ <=> Acetyl-CoA + CO2 + NADH + H+ (R00209, EC 1.2.1.104). Catalysed by pyruvate dehydrogenase E1 component subunit alpha: 100184477; pyruvate dehydrogenase E1 component subunit beta: 100181861; dihydrolipoyl dehydrogenase: 100180742; pyruvate dehydrogenase E2 component (dihydrolipoyllysine-residue acetyltransferase): 100176043.
4) Enzyme N6-(dihydrolipoyl)lysine <=> Enzyme N6-(lipoyl)lysine. Enzyme N6-(dihydrolipoyl)lysine + NAD+ <=> Enzyme N6-(lipoyl)lysine + NADH + H+ (R07618, EC 1.8.1.4). Catalysed by dihydrolipoyl dehydrogenase: 100180742.

[Reaction sequence 3]
1) Acetyl-CoA + Oxaloacetate <=> Citrate. Reaction R00351 (104266666), as in step 1 of reaction sequence 1.
2) Citrate <=> Isocitrate. Reaction R01325 (100186938, 101243152), as in step 2 of reaction sequence 1. Then: Reaction R01900 (100186938, 101243152), as in step 2 of reaction sequence 1. Alternatively: Reaction R01324 (100186938, 101243152), as in step 2 of reaction sequence 1.
3) Isocitrate => 2-Oxoglutarate. Reaction R01899 (100175603, 100184016), as in step 3 of reaction sequence 1. Then: Reaction R00268 (100175603, 100184016), as in step 3 of reaction sequence 1. Alternatively: Reaction R00267 (100175603, 100184016), as in step 3 of reaction sequence 1. Alternatively: Reaction R00709 (100177499, 100181307, 100186950), as in step 3 of reaction sequence 1.
4) 2-Oxoglutarate + Enzyme N6-(lipoyl)lysine => [Dihydrolipoyllysine-residue succinyltransferase] S-succinyldihydrolipoyllysine. 2-Oxoglutarate + Thiamin diphosphate <=> 3-Carboxy-1-hydroxypropyl-ThPP + CO2 (R00621, EC 1.2.4.2). Catalysed by 2-oxoglutarate dehydrogenase E1 component: 100177680. Then: 3-Carboxy-1-hydroxypropyl-ThPP + Enzyme N6-(lipoyl)lysine <=> [Dihydrolipoyllysine-residue succinyltransferase] S-succinyldihydrolipoyllysine + Thiamin diphosphate (R03316, EC 1.2.4.2). Catalysed by 2-oxoglutarate dehydrogenase E1 component: 100177680. Alternatively: 2-Oxoglutarate + Enzyme N6-(lipoyl)lysine <=> [Dihydrolipoyllysine-residue succinyltransferase] S-succinyldihydrolipoyllysine + CO2 (R01700, EC 1.2.4.2). Catalysed by 2-oxoglutarate dehydrogenase E1 component: 100177680.
5) [Dihydrolipoyllysine-residue succinyltransferase] S-succinyldihydrolipoyllysine <=> Succinyl-CoA + Enzyme N6-(dihydrolipoyl)lysine. Succinyl-CoA + Enzyme N6-(dihydrolipoyl)lysine <=> CoA + [Dihydrolipoyllysine-residue succinyltransferase] S-succinyldihydrolipoyllysine (R02570, EC 2.3.1.61). Catalysed by 2-oxoglutarate dehydrogenase E2 component (dihydrolipoamide succinyltransferase): 100175390.
6) Enzyme N6-(dihydrolipoyl)lysine <=> Enzyme N6-(lipoyl)lysine. Reaction R07618 (100180742), as in step 4 of reaction sequence 2.
7) Succinyl-CoA <=> Succinate. GTP + Succinate + CoA <=> GDP + Orthophosphate + Succinyl-CoA (R00432, EC 6.2.1.4). Catalysed by succinyl-CoA synthetase alpha subunit: 100180260, 100185076; succinyl-CoA synthetase beta subunit: 100175858, 100184967. Alternatively: ITP + Succinate + CoA <=> IDP + Orthophosphate + Succinyl-CoA (R00727, EC 6.2.1.4). Catalysed by succinyl-CoA synthetase alpha subunit: 100180260, 100185076; succinyl-CoA synthetase beta subunit: 100175858, 100184967.
8) Succinate <=> Fumarate. Quinone + Succinate <=> Hydroquinone + Fumarate (R02164, EC 1.3.5.1). Catalysed by succinate dehydrogenase (ubiquinone) flavoprotein subunit: 100183000; succinate dehydrogenase (ubiquinone) iron-sulfur subunit: 100181830; succinate dehydrogenase (ubiquinone) cytochrome b560 subunit: 101242735.
9) Fumarate <=> (S)-Malate. (S)-Malate <=> Fumarate + H2O (R01082, EC 4.2.1.2). Catalysed by fumarate hydratase, class II: 100186623.
10) (S)-Malate <=> Oxaloacetate. (S)-Malate + NAD+ <=> Oxaloacetate + NADH + H+ (R00342, EC 1.1.1.37). Catalysed by malate dehydrogenase: 100187217; malate dehydrogenase: 100178529.

[Further reactions]
- Acetyl-CoA + Oxaloacetate <=> Citrate. ATP + Citrate + CoA <=> ADP + Orthophosphate + Acetyl-CoA + Oxaloacetate (R00352, EC 2.3.3.8). Catalysed by ATP citrate (pro-S)-lyase: acl (445783).
- Oxaloacetate => Phosphoenolpyruvate. GTP + Oxaloacetate <=> GDP + Phosphoenolpyruvate + CO2 (R00431, EC 4.1.1.32). Catalysed by phosphoenolpyruvate carboxykinase (GTP): 100177066.
- Oxaloacetate => Phosphoenolpyruvate. ITP + Oxaloacetate <=> IDP + Phosphoenolpyruvate + CO2 (R00726, EC 4.1.1.32). Catalysed by phosphoenolpyruvate carboxykinase (GTP): 100177066.
- Pyruvate => Oxaloacetate. ATP + Pyruvate + HCO3- <=> ADP + Orthophosphate + Oxaloacetate (R00344, EC 6.4.1.1). Catalysed by pyruvate carboxylase: 100181512.

[Compounds on the reference map, across all species]
Pyruvate; Acetyl-CoA; 2-Oxoglutarate; Oxaloacetate; Succinate; Thiamin diphosphate; Phosphoenolpyruvate; Succinyl-CoA; Fumarate; (S)-Malate; Citrate; Isocitrate; cis-Aconitate; 2-(alpha-Hydroxyethyl)thiamine diphosphate; Oxalosuccinate; 3-Carboxy-1-hydroxypropyl-ThPP; Enzyme N6-(lipoyl)lysine; Enzyme N6-(dihydrolipoyl)lysine; [Dihydrolipoyllysine-residue succinyltransferase] S-succinyldihydrolipoyllysine; [Dihydrolipoyllysine-residue acetyltransferase] S-acetyldihydrolipoyllysine

This pathway is Citrate cycle (TCA cycle) - Ciona intestinalis (yellow sea squirt).
KEGG pathway cin00020
Class: Metabolism > Carbohydrate metabolism

The citrate cycle (TCA cycle, Krebs cycle) is an important aerobic pathway for the final steps of the oxidation of carbohydrates and fatty acids. The cycle starts with acetyl-CoA, the activated form of acetate, derived from glycolysis and pyruvate oxidation for carbohydrates and from beta oxidation of fatty acids. The two-carbon acetyl group in acetyl-CoA is transferred to the four-carbon compound of oxaloacetate to form the six-carbon compound of citrate. In a series of reactions two carbons in citrate are oxidized to CO2 and the reaction pathway supplies NADH for use in the oxidative phosphorylation and other metabolic processes. The pathway also supplies important precursor metabolites including 2-oxoglutarate. At the end of the cycle the remaining four-carbon part is transformed back to oxaloacetate. According to the genome sequence data, many organisms seem to lack genes for the full cycle, but contain genes for specific segments.

[Modules complete in this genome]
- Citrate cycle, first carbon oxidation, oxaloacetate => 2-oxoglutarate (M00010)
- Gluconeogenesis, oxaloacetate => fructose-6P (M00003)
- Pyruvate oxidation, pyruvate => acetyl-CoA (M00307)

[Related pathways]
- Glycolysis / Gluconeogenesis; Ascorbate and aldarate metabolism; Fatty acid biosynthesis; Fatty acid elongation; Fatty acid degradation; Oxidative phosphorylation; Arginine biosynthesis; Alanine, aspartate and glutamate metabolism; Valine, leucine and isoleucine degradation; Tyrosine metabolism; D-Amino acid metabolism; Glyoxylate and dicarboxylate metabolism
